# Protein homeostasis > proteolysis

Organism: Arabidopsis thaliana
Source: MapMan bin assignment (PLAZA 5.0)

Protein homeostasis > proteolysis > cysteine-type peptidase activities (54):
ALP, ALPHA-VPE, AT1G02300, AT1G02305, AT1G23440, AT1G29080, AT1G29090, AT1G29110, AT1G47740, AT1G56700, AT1G80690, AT2G21430, AT2G23960, AT2G23970, AT2G25190, AT2G27420, AT2G34080, AT3G07090, AT3G19390, AT3G19400, AT3G43960, AT3G45310, AT3G49340, AT3G54940, AT4G01610,
AT4G11310, AT4G11320, AT4G16190, AT4G17486, AT4G23520, AT4G25660, AT4G25680, AT4G30540, AT4G31980, AT5G25170, AT5G47310, BETA-VPE, CEP1, CEP2, CEP3, CP1, DEK1, DELTA-VPE, ESP, GAMMA-VPE, GGP1, GGP3, RD19, RD21A, RD21B,
SAG12, XBCP3, XCP1, XCP2

Protein homeostasis > proteolysis > serine-type peptidase activities (179):
AIR3, ALE1, ARA12, AT1G09130, AT1G18660, AT1G19740, AT1G20150, AT1G30600, AT1G32950, AT1G32970, AT1G33360, AT1G35340, AT1G66210, AT1G66220, AT1G68660, AT1G74130, AT1G74140, AT1G75460, AT2G03390, AT2G05920, AT2G22960, AT2G24280, AT2G25740, AT2G39850, AT2G41160,
AT2G47390, AT3G07950, AT3G14067, AT3G14240, AT3G28680, AT3G46840, AT3G46850, AT3G56540, AT3G56740, AT4G10510, AT4G10520, AT4G10530, AT4G10540, AT4G10550, AT4G12060, AT4G15040, AT4G20430, AT4G21323, AT4G25370, AT4G30020, AT4G36190, AT4G36195, AT5G03620, AT5G11940, AT5G22860,
AT5G22960, AT5G25640, AT5G38510, AT5G44530, AT5G45640, AT5G45650, AT5G49840, AT5G58820, AT5G58830, AT5G58840, AT5G59100, AT5G59130, AT5G59190, AT5G65760, AT5G67090, ATSBT5.2, BRS1, CLP2, CLPC1, clpP, CLPP3, CLPP4, CLPP5, CLPP6, CLPR1,
CLPR4, CLPX, DEG1, DEG10, DEG11, DEG12, DEG13, DEG14, DEG15, DEG16, DEG2, DEG3, DEG4, DEG5, DEG6, DEG7, DEG8, DEG9, EDA2, ERD1, HSP93-III, KOM, LON1, LON2, LON3,
LON4, RBL1, RBL10, RBL12, RBL13, RBL14, RBL15, RBL2, RBL3, RBL4, RBL5, RBL6, RBL7, S1P, SBT1.3, SBT3.12, SBT3.3, SBT3.5, SBT4.12, SBT4.13, SBT5.4, SBTI1.1, scpl1, scpl10, SCPL11,
SCPL12, SCPL13, scpl14, SCPL15, scpl16, scpl17, scpl18, SCPL19, scpl2, scpl20, scpl21, scpl22, scpl23, scpl25, scpl26, SCPL27, scpl28, scpl29, scpl3, scpl30, scpl31, SCPL32, scpl33, SCPL34, scpl35,
scpl36, scpl37, scpl38, scpl39, scpl4, scpl40, scpl41, scpl42, SCPL43, scpl44, SCPL45, scpl46, scpl47, scpl48, SCPL49, scpl5, scpl50, SCPL51, scpl6, SCPL7, SCPL9, SDD1, SLP2, SLP3, SNG1,
SPPA, TPP2, UNE17, XSP1

Protein homeostasis > proteolysis > aspartic-type peptidase activities (70):
AT2G39710, AT4G16563, AT2G42980, AT1G62290, AT2G28010, AT5G10080, AT1G64830, AT5G07030, AT5G10760, AT4G33490, AT5G48430, PCS1, AT2G28040, AT5G10770, CDR1, AT5G19100, AT2G03200, NANA, AT3G52500, AT1G05840, AT3G59080, AT3G51360, AT2G23945, ASPG1, AT1G09750,
AT1G79720, AT4G30030, AT5G19110, AT3G50050, AT4G30040, UND, AT1G69100, AT2G28030, AT5G19120, APA1, AT1G49050, AT3G02740, AT5G24820, AT1G01300, AT1G44130, AT4G04985, AT3G25700, AT1G03220, AT3G51330, AT1G65240, AT1G25510, AT5G43100, AT5G45120, AT4G35880, AT1G66180,
AT2G36670, AT3G42550, AT5G37540, AT3G61820, AT3G20015, AT1G03230, AT5G36260, AT2G28220, AT1G31450, AT5G22850, AT4G04460, AT1G08210, AT3G51340, AT2G17760, AT4G22050, AT1G77480, AT2G28225, AT3G54400, AT3G51350, AT2G35615

Protein homeostasis > proteolysis > threonine-type peptidase activities (4):
GGT4, GGT2, GGT1, GGT3

Protein homeostasis > proteolysis > metallopeptidase activities (58):
AMP1, APM1, AT1G06900, AT1G24140, AT1G59970, AT1G63770, AT1G67420, AT1G67690, AT2G41790, AT2G45040, AT3G27110, AT3G57460, AT3G57470, AT4G07670, AT4G16640, AT4G30910, AT5G04710, AT5G10540, AT5G13520, AT5G19740, AT5G20660, AT5G42320, AT5G42620, AT5G51540, AT5G51740,
AT5G56730, AT5G60160, AT5G65620, ATSTE24, FTSH1, ftsh10, FTSH11, ftsh3, ftsh4, ftsh7, FTSH8, ftsh9, IAR3, ILL1, ILL2, ILL3, ILL5, ILL6, ILR1, LAP1, LAP2, MAP1A, MAP1B, MAP1C, MAP1D,
MAP2A, MAP2B, MMP, PHB3, PHB4, SOL1, VAR1, VAR2

Protein homeostasis > proteolysis > protease inhibitor activities (35):
AT1G17860, AT1G51330, AT1G62160, AT1G62170, AT1G63280, AT1G64010, AT1G64020, AT1G72290, AT1G73325, AT2G26390, AT2G35555, AT2G35580, AT2G38870, AT2G38900, AT3G04320, AT3G04330, AT3G45220, AT3G46860, AT3G50020, AT4G16500, AT5G05110, AT5G43570, AT5G45277, AT5G47550, CCP3,
CYS1, CYS2, CYSA, CYSB, DR4, KTI1, SERPIN1, SRP2, SRP3, UPI

Identifier: 19.4
Parent bin: Protein homeostasis
Child terms with annotated genes: Protein homeostasis > proteolysis > cysteine-type peptidase activities (54); Protein homeostasis > proteolysis > serine-type peptidase activities (179); Protein homeostasis > proteolysis > aspartic-type peptidase activities (70); Protein homeostasis > proteolysis > threonine-type peptidase activities (4); Protein homeostasis > proteolysis > metallopeptidase activities (58); Protein homeostasis > proteolysis > protease inhibitor activities (35)
